S-adenosyl-L-methionine biosynthesis in Leptomonas pyrrhocoris

Class: Amino-acid biosynthesis. Proteins placed by automatic annotation (unreviewed entries).

Sub-pathway: S-adenosyl-L-methionine from L-methionine
Step 1 of 1: methionine adenosyltransferase (EC 2.5.1.6). Genes: ABB37_03108 (X2C3S7)
  L-methionine + ATP + H2O = S-adenosyl-L-methionine + phosphate + diphosphate [RHEA:21080]
